One subsystem of Path2Models BMID000000142829, a genome-scale metabolic model of Methanosaeta harundinacea (strain 6Ac): 2 reactions and 2 genes.
The model assigns no subsystems; reactions are grouped by the KEGG pathway of their KEGG reaction, so a group may be only a fragment of its pathway. Arrows are two-way because the pipeline did not curate directions.

1. Acetyl-CoA:acetyl-CoA C-acetyltransferase, EC 2.3.1.16, 2.3.1.9
   CoA + acetoacetyl-CoA(4-) ⇌ 2 acetyl-CoA(4-)  (intracellular)
   Genes: MHAR_RS10630

2. R02670, EC 1.11.1.21, 1.11.1.6
   2 H(+) + 2 hydrogen peroxide + 2 superoxide + Cinnavalininate ⇌ 2 3-hydroxyanthranilate + 4 dioxygen  (intracellular)
   Genes: katG

Subsystem: Tryptophan metabolism